Pyruvate fermentation to lactate in Muricomes intestini

Class: Fermentation. Proteins placed by automatic annotation (unreviewed entries).

Sub-pathway: (S)-lactate from pyruvate
Step 1 of 1: L-lactate dehydrogenase (EC 1.1.1.27). Genes: ldh (EDD59_101268, A0A4R3KJH1)
  (S)-lactate + NAD(+) = pyruvate + NADH + H(+) [RHEA:23444]
